One subsystem of 38290.32 (emmamglass/ProbioticsAndWomensHealth), a genome-scale metabolic model of Corynebacterium macginleyi: 4 reactions and 1 gene.
The model file names no subsystems; reactions are grouped by the subsystem or pathway that their identifiers have in BiGG, VMH, KEGG or MetaCyc, so a group may be only a fragment of its pathway.
Identifiers like tbh:Tbon_07320 are KEGG genes, often of other species, which seem to stand in for this genome's matching genes.

1. 5,6-EET hydrolase, EC 3.3.2.10
   5,6-DHET => 5,6-EET + H2O  (cytosol)
   Genes: tbh:Tbon_07320

2. 11,12-EET hydrolase, EC 3.3.2.10
   11,12-DHET => 11,12-EET + H2O  (cytosol)
   Genes: tbh:Tbon_07320

3. 8,9-EET hydrolase, EC 3.3.2.10
   8,9-DHET => 8,9-EET + H2O  (cytosol)
   Genes: tbh:Tbon_07320

4. 14,15-EET hydrolase, EC 3.3.2.10
   14,15-DHET => 14,15-EET + H2O  (cytosol)
   Genes: tbh:Tbon_07320

Subsystem: Arachidonic acid metabolism